Organism: Falsiroseomonas stagni DSM 19981. Proteins placed by automatic annotation (unreviewed entries).

Sub-pathway: CO(2) and NH(3) from urea (urease route)
Step 1 of 1: urease (EC 3.5.1.5). Genes: ureB (SAMN02745775_1011369, A0A1I3YJ60), ureC (SAMN02745775_1011370, A0A1I3YKI5), ureA (SAMN02745775_1011368, A0A1I3YKN3)
  urea + 2 H2O + H(+) = hydrogencarbonate + 2 NH4(+) [RHEA:20557]

Pathway: urea degradation (nitrogen metabolism) in Falsiroseomonas stagni DSM 19981.
